# Lipid metabolism > glycerolipid metabolism > triacylglycerol biosynthesis > acyl-CoA:diacylglycerol acyltransferase activities > acyl-CoA:diacylglycerol acyltransferase (DGAT1)

Organism: Beta vulgaris subsp. vulgaris
Source: MapMan bin assignment (MapMan store resource 534)

Genes assigned to this bin (1):
- bv8_199240_fhya

Identifier: 5.2.3.1.1
Parent bin: Lipid metabolism > glycerolipid metabolism > triacylglycerol biosynthesis > acyl-CoA:diacylglycerol acyltransferase activities
